A KEGG organism pathway
Organism: Lodderomyces beijingensis (Eukaryotes > Fungi > Ascomycetes > Pichiomycetes)
Projected from a reference pathway through KEGG orthologs, so not all of it need apply to this organism.

Reactions
  2-Oxo-3-hydroxy-4-phosphobutanoate <=> O-Phospho-4-hydroxy-L-threonine. O-Phospho-4-hydroxy-L-threonine + 2-Oxoglutarate <=> 2-Oxo-3-hydroxy-4-phosphobutanoate + L-Glutamate (R05085, EC 2.6.1.52). Catalysed by phosphoserine aminotransferase: SER1 (92207741).
  Pyridoxine phosphate => Pyridoxal phosphate. Pyridoxine phosphate + Oxygen <=> Hydrogen peroxide + Pyridoxal phosphate (R00278, EC 1.4.3.5). Catalysed by pyridoxamine 5'-phosphate oxidase: PDX3 (92206791), LODBEIA_P61240 (92211320).
  D-Ribose 5-phosphate + D-Glyceraldehyde 3-phosphate + L-Glutamine => Pyridoxal phosphate. D-Ribose 5-phosphate + D-Glyceraldehyde 3-phosphate + L-Glutamine <=> Pyridoxal phosphate + L-Glutamate + 3 H2O + Orthophosphate (R10089, EC 4.3.3.6). Catalysed by pyridoxal 5'-phosphate synthase pdxS subunit: SNZ1 (92208010); pyridoxal 5'-phosphate synthase pdxT subunit: SNO1 (92208011).
  O-Phospho-4-hydroxy-L-threonine => 4-Hydroxy-L-threonine. O-Phospho-4-hydroxy-L-threonine + H2O <=> 4-Hydroxy-L-threonine + Orthophosphate (R05086, EC 4.2.3.1). Catalysed by threonine synthase: LODBEIA_P00030 (92205199), LODBEIA_P11650 (92206361), LODBEIA_P11700 (92206366), LODBEIA_P21170 (92207313), LODBEIA_P30800 (92208276), LODBEIA_P39250 (92209121), LODBEIA_P47350 (92209931), LODBEIA_P47400 (92209936), LODBEIA_P57590 (92210955).
  Pyridoxine <=> Pyridoxal. Pyridoxine + NADP+ <=> Pyridoxal + NADPH + H+ (R01708, EC 1.1.1.65). Catalysed by pyridoxine 4-dehydrogenase: LODBEIA_P18880 (92207084), LODBEIA_P18890 (92207085), LODBEIA_P39470 (92209143).
  Pyridoxal => Pyridoxal phosphate. ATP + Pyridoxal <=> ADP + Pyridoxal phosphate (R00174, EC 2.7.1.35). Catalysed by pyridoxine kinase: BUD16 (92207635), LODBEIA_P42280 (92209424).
  Pyridoxine <=> Pyridoxal. Pyridoxine + Oxygen <=> Pyridoxal + Hydrogen peroxide (R01711, EC 1.4.3.5). Catalysed by pyridoxamine 5'-phosphate oxidase: PDX3, LODBEIA_P61240.
  Pyridoxine => Pyridoxine phosphate. ATP + Pyridoxine <=> ADP + Pyridoxine phosphate (R01909, EC 2.7.1.35). Catalysed by pyridoxine kinase: BUD16, LODBEIA_P42280.
  Pyridoxamine phosphate => Pyridoxal phosphate. Pyridoxamine phosphate + H2O + Oxygen <=> Pyridoxal phosphate + Ammonia + Hydrogen peroxide (R00277, EC 1.4.3.5). Catalysed by pyridoxamine 5'-phosphate oxidase: PDX3, LODBEIA_P61240.
  Pyridoxamine <=> Pyridoxal. Pyridoxamine + H2O + Oxygen <=> Pyridoxal + Ammonia + Hydrogen peroxide (R01710, EC 1.4.3.5). Catalysed by pyridoxamine 5'-phosphate oxidase: PDX3, LODBEIA_P61240.
  Pyridoxamine => Pyridoxamine phosphate. ATP + Pyridoxamine <=> ADP + Pyridoxamine phosphate (R02493, EC 2.7.1.35). Catalysed by pyridoxine kinase: BUD16, LODBEIA_P42280.

This pathway is Vitamin B6 metabolism - Lodderomyces beijingensis.
KEGG pathway lbg00750
Class: Metabolism > Metabolism of cofactors and vitamins

Modules complete in this genome
  Pyridoxal phosphate biosynthesis, R5P + glyceraldehyde-3P + glutamine => pyridoxal-P (M00916)
